A KEGG organism pathway
Organism: Bufo gargarizans (Asiatic toad) (Eukaryotes > Animals > Amphibians > Anura)
Derived from the reference map by orthology, which does not show that the pathway is active here.

Interactions and regulation (reference wiring, genes placed by orthology)
  The complex of EEA1 + RAB5A group (RAB5A, RAB5B, RAB5C, 122945611 [RAB5B]) binds PIK3C3.
  The complex of DYNC1H1 group (DYNC1H1, DYNC2H1, DYNC1I2, DYNC1I1, DYNC1LI1, DYNC1LI2) + RAB7A/RAB7B + RILP binds the complex of TUBA1B group (TUBA1B, TUBA8, TUBA3E, 122944743 [TUBA], 122944912 [TUBA], 122931176 [TUBA], 122945792 [TUBA], 122931904 [TUBA], 122932713 [TUBA], 122927796 [TUBA], 122944911 [TUBA], 122945326 [TUBA]) + TUBB4B group (TUBB4B, TUBB, TUBB6, TUBB1, TUBB3, 122937746 [TUBB]).
  TUBA1B group binds TUBB4B group.

Genes
  122926846: vesicle-associated membrane protein 3-like [K13505]
  STX12 (122933109): syntaxin-12 [K13813]
  STX7 (122921755): syntaxin-7 [K08488]
  ACTB (122944482): actin, cytoplasmic 1 [K05692]
  ACTG1 (122939974): actin, cytoplasmic 2 [K05692]
  CORO1A (122945590): coronin-1A [K13882]
  STX18 (122929463): syntaxin-18 [K08492]
  SEC22B (122943601): vesicle-trafficking protein SEC22b [K08517]
  122945953: major histocompatibility complex class I-related gene protein-like isoform X1 [K06751]
  122946020: major histocompatibility complex class I-related gene protein-like [K06751]
  122919486: class I histocompatibility antigen, F10 alpha chain-like [K06751]
  122946248: H-2 class I histocompatibility antigen, Q9 alpha chain-like isoform X1 [K06751]
  122919680: H-2 class I histocompatibility antigen, Q9 alpha chain-like isoform X1 [K06751]
  122919682: class I histocompatibility antigen, F10 alpha chain-like [K06751]
  122946540: H-2 class I histocompatibility antigen, Q9 alpha chain-like isoform X1 [K06751]
  122946541: class I histocompatibility antigen, F10 alpha chain-like [K06751]
  122946019: HLA class II histocompatibility antigen, DR alpha chain-like [K06752]
  122919317: H-2 class II histocompatibility antigen, E-S beta chain-like [K06752]
  122919385: H-2 class II histocompatibility antigen, E-S beta chain-like [K06752]
  122919390: H-2 class II histocompatibility antigen, E-S beta chain-like [K06752]
  122919480: H-2 class II histocompatibility antigen, E-S beta chain-like [K06752]
  122919611: class II histocompatibility antigen, M alpha chain-like isoform X1 [K06752]
  122946171: H-2 class II histocompatibility antigen, E-S beta chain-like isoform X1 [K06752]
  122946223: mamu class II histocompatibility antigen, DR alpha chain-like [K06752]
  122946740: HLA class II histocompatibility antigen, DM beta chain isoform X1 [K06752]
  122946786: class II histocompatibility antigen, M alpha chain-like isoform X1 [K06752]
  RAB5A (122938335): ras-related protein Rab-5A [K07887]
  RAB5B (122930417): ras-related protein Rab-5B [K07888]
  122945611: ras-related protein Rab-5B-like [K07888]
  RAB5C (122940669): ras-related protein Rab-5C [K07889]
  EEA1 (122928043): LOW QUALITY PROTEIN: early endosome antigen 1 [K12478]
  PIK3C3 (122924826): phosphatidylinositol 3-kinase catalytic subunit type 3 isoform X1 [K00914; EC 2.7.1.137]
  TFRC (122933770): transferrin receptor protein 1 [K06503]
  HGS (122942557): hepatocyte growth factor-regulated tyrosine kinase substrate isoform X1 [K12182]
  ATP6V1A (122930645): V-type proton ATPase catalytic subunit A [K02145; EC 7.1.2.2]
  ATP6V1B1 (122943277): V-type proton ATPase subunit B, kidney isoform [K02147]
  ATP6V1B2 (122927145): V-type proton ATPase subunit B, brain isoform [K02147]
  ATP6V1C2 (122935057): V-type proton ATPase subunit C 2 [K02148]
  ATP6V1C1 (122938439): V-type proton ATPase subunit C 1 isoform X1 [K02148]
  122921738: V-type H+-transporting ATPase subunit D [K02149]
  122922096: V-type H+-transporting ATPase subunit D [K02149]
  ATP6V1E1 (122926576): V-type proton ATPase subunit E 1 [K02150]
  ATP6V1F (122929753): V-type proton ATPase subunit F [K02151]
  ATP6V1G3 (122943714): V-type proton ATPase subunit G 3 isoform X1 [K02152]
  ATP6V1G1 (122946264): V-type proton ATPase subunit G 1 [K02152]
  ATP6V1G2 (122946827): V-type proton ATPase subunit G 2 [K02152]
  ATP6V0E1 (122928167): V-type proton ATPase subunit e 1 [K02153]
  122941423: V-type H+-transporting ATPase subunit e [K02153]
  ATP6V0A4 (122928467): V-type proton ATPase 116 kDa subunit a [K02154]
  ATP6V0A2 (122924509): V-type proton ATPase 116 kDa subunit a2 isoform X1 [K02154]
  122939835: V-type proton ATPase 116 kDa subunit a3-like isoform X1 [K02154]
  ATP6V0A1 (122940279): V-type proton ATPase 116 kDa subunit a1 isoform X1 [K02154]
  122938689: V-type H+-transporting ATPase subunit d [K02146]
  ATP6V0D1 (122920242): V-type proton ATPase subunit d 1 [K02146]
  ATP6V1H (122938755): V-type proton ATPase subunit H [K02144]
  ATP6V0C (122945330): V-type proton ATPase 16 kDa proteolipid subunit [K02155]
  122924284: V-type H+-transporting ATPase 21kDa proteolipid subunit [K03661]
  122927929: V-type H+-transporting ATPase S1 subunit [K03662]
  ATP6AP1 (122946249): V-type proton ATPase subunit S1 [K03662]
  RAB7A (122943453): ras-related protein Rab-7a [K07897; EC 3.6.5.2]
  RAB7B (122933452): ras-related protein Rab-7b [K07898]
  RILP (122932522): rab-interacting lysosomal protein [K13883]
  DYNC1H1 (122921598): cytoplasmic dynein 1 heavy chain 1 isoform X1 [K10413]
  DYNC2H1 (122930541): cytoplasmic dynein 2 heavy chain 1 isoform X1 [K10414]
  DYNC1I2 (122944667): cytoplasmic dynein 1 intermediate chain 2 isoform X1 [K10415]
  DYNC1I1 (122938943): cytoplasmic dynein 1 intermediate chain 1 [K10415]
  DYNC1LI1 (122938058): cytoplasmic dynein 1 light intermediate chain 1 isoform X1 [K10416]
  DYNC1LI2 (122920340): cytoplasmic dynein 1 light intermediate chain 2 [K10416]
  122944743: tubulin alpha chain [K07374]
  122944912: tubulin alpha-1A chain-like [K07374]
  122931176: tubulin alpha chain [K07374]
  122945792: tubulin alpha-1A chain-like [K07374]
  122931904: tubulin alpha-1A chain [K07374]
  TUBA1B (122932383): tubulin alpha-1B chain [K07374]
  TUBA8 (122926575): tubulin alpha-8 chain [K07374]
  122932713: tubulin alpha-8 chain [K07374]
  TUBA3E (122946864): tubulin alpha-3E chain [K07374]
  122927796: tubulin alpha-3 chain [K07374]
  122944911: tubulin alpha-1A chain-like [K07374]
  122945326: tubulin alpha-1A chain-like [K07374]
  122937746: tubulin beta-2 chain [K07375]
  TUBB4B (122945956): tubulin beta-4B chain [K07375]
  TUBB (122945968): tubulin beta chain [K07375]
  TUBB6 (122939590): tubulin beta-6 chain [K07375]
  TUBB1 (122940223): tubulin beta-1 chain [K07375]
  TUBB3 (122920870): tubulin beta-3 chain isoform X1 [K07375]
  LAMP2 (122946067): lysosome-associated membrane glycoprotein 2 isoform X1 [K06528]
  LAMP1 (122932074): lysosome-associated membrane glycoprotein 1 [K06528]
  PIKFYVE (122944680): 1-phosphatidylinositol 3-phosphate 5-kinase isoform X1 [K00921; EC 2.7.1.150]
  M6PR (122939997): cation-dependent mannose-6-phosphate receptor [K10089]
  NOS1 (122935037): nitric oxide synthase, brain isoform X1 [K13240; EC 1.14.13.39]
  122931700: myeloperoxidase-like [K10789; EC 1.11.2.2]
  122931701: myeloperoxidase-like [K10789; EC 1.11.2.2]
  122931839: myeloperoxidase-like [K10789; EC 1.11.2.2]
  122931840: myeloperoxidase-like [K10789; EC 1.11.2.2]
  122932447: myeloperoxidase-like [K10789; EC 1.11.2.2]
  122932595: eosinophil peroxidase-like [K10789; EC 1.11.2.2]
  122940269: myeloperoxidase-like [K10789; EC 1.11.2.2]
  CTSL (122922807): procathepsin L [K01365; EC 3.4.22.15]
  122927678: zingipain-2-like [K01365; EC 3.4.22.15]
  122927679: zingipain-2-like [K01365; EC 3.4.22.15]
  122927680: zingipain-2-like [K01365; EC 3.4.22.15]
  122923217: cathepsin S-like [K01368; EC 3.4.22.27]
  122923219: cathepsin S-like [K01368; EC 3.4.22.27]
  SEC61A1 (122943629): protein transport protein Sec61 subunit alpha [K10956]
  SEC61B (122938825): protein transport protein Sec61 subunit beta [K09481]
  SEC61G (122938374): protein transport protein Sec61 subunit gamma [K07342]
  TAP1 (122919679): antigen peptide transporter 1 [K05653; EC 7.4.2.14]
  TAP2 (122919678): antigen peptide transporter 2 isoform X1 [K05654; EC 7.4.2.14]
  122944131: calreticulin-like [K08057]
  CALR (122927281): calreticulin [K08057]
  122922589: calnexin-like [K08054]
  C1R (122940308): complement C1r subcomponent isoform X1 [K01330; EC 3.4.21.41]
  122922822: integrin alpha-M-like [K06461]
  ITGB2 (122944708): integrin beta-2 [K06464]
  122922745: complement C3-like [K03990]
  122925554: venom factor-like [K03990]
  122925555: complement C3-like [K03990]
  122925556: venom factor-like [K03990]
  C3 (122927154): complement C3 [K03990]
  122927155: LOW QUALITY PROTEIN: venom factor-like [K03990]
  122927156: A.superbus venom factor 1-like [K03990]
  122927157: LOW QUALITY PROTEIN: venom factor-like [K03990]
  122927158: venom factor-like [K03990]
  122927159: venom factor-like [K03990]
  COLEC11 (122935702): collectin-11 isoform X1 [K10066]
  COLEC12 (122938932): collectin-12 [K10062]
  122923205: mannose-binding protein-like isoform X1 [K03991]
  122942382: pulmonary surfactant-associated protein A-like [K10067]
  122924241: pulmonary surfactant-associated protein A-like [K10067]
  122941183: pulmonary surfactant-associated protein A-like [K10067]
  122942325: pulmonary surfactant-associated protein A-like [K10068]
  122923203: pulmonary surfactant-associated protein D-like isoform X1 [K10068]
  122924242: pulmonary surfactant-associated protein A-like isoform X1 [K10068]
  ITGAV (122946190): integrin alpha-V [K06487]
  ITGA2 (122924792): integrin alpha-2 [K06481]
  ITGA5 (122931413): integrin alpha-5 [K06484]
  ITGB1 (122937735): integrin beta-1 isoform X1 [K05719]
  ITGB3 (122940129): integrin beta-3 [K06493]
  ITGB5 (122942561): integrin beta-5 [K06588]
  THBS1 (122922235): thrombospondin-1 [K16857]
  THBS4 (122936138): thrombospondin-4 [K04659]
  COMP (122929708): cartilage oligomeric matrix protein [K04659]
  THBS2 (122933981): thrombospondin-2 [K04659]
  TLR2 (122942595): toll-like receptor 2 [K10159]
  122926450: toll-like receptor 2 [K10159]
  122941146: toll-like receptor 1 [K10169]
  TLR4 (122946542): toll-like receptor 4 [K10160]
  122942053: C-type mannose receptor 2-like [K06560]
  MRC1 (122938192): macrophage mannose receptor 1 [K06560]
  122938531: macrophage mannose receptor 1-like isoform X1 [K06560]
  PLA2R1 (122945762): secretory phospholipase A2 receptor isoform X1 [K06560]
  MRC2 (122940288): LOW QUALITY PROTEIN: C-type mannose receptor 2 [K06560]
  122927215: hepatic lectin-like [K06563]
  122927217: hepatic lectin-like [K06563]
  122927218: hepatic lectin-like [K06563]
  122940018: killer cell lectin-like receptor subfamily B member 1A [K10074]
  MSR1 (122942022): macrophage scavenger receptor types I and II [K06558]
  122944627: macrophage receptor MARCO-like [K13884]
  SCARB1 (122924505): scavenger receptor class B member 1 isoform X1 [K13885]
  CD36 (122925806): platelet glycoprotein 4 [K06259]
  122922517: cytochrome b-245 light chain [K08009]
  CYBB (122931271): cytochrome b-245 heavy chain [K21421; EC 1.-.-.-]
  122944424: ras-related C3 botulinum toxin substrate 1 isoform X1 [K04392]
  122944817: ras-related C3 botulinum toxin substrate 1 isoform X1 [K04392]
  122944818: ras-related C3 botulinum toxin substrate 1-like [K04392]
  NCF1 (122932909): neutrophil cytosol factor 1 [K08011]
  NCF2 (122943911): neutrophil cytosol factor 2 [K08010]
  NCF4 (122943292): neutrophil cytosol factor 4 [K08012]

Compounds on the reference map, across all species
1-Phosphatidyl-1D-myo-inositol 3-phosphate

This pathway is Phagosome - Bufo gargarizans (Asiatic toad).
KEGG pathway bgar04145
Class: Cellular Processes > Transport and catabolism

Phagocytosis is the process of taking in relatively large particles by a cell, and is a central mechanism in the tissue remodeling, inflammation, and defense against infectious agents. A phagosome is formed when the specific receptors on the phagocyte surface recognize ligands on the particle surface. After formation, nascent phagosomes progressively acquire digestive characteristics. This maturation of phagosomes involves regulated interaction with the other membrane organelles, including recycling endosomes, late endosomes and lysosomes. The fusion of phagosomes and lysosomes releases toxic products that kill most bacteria and degrade them into fragments. However, some bacteria have strategies to escape the bactericidal mechanisms associated with phagocytosis and survive within host phagocytes.

Related pathways
  Lysosome; Endocytosis; Toll-like receptor signaling pathway
